Organism: Aethionema arabicum
Source: PlantRegMap
Method: promoter scan with the factor's binding motif, no further support

Genes with the motif in their promoter (1457):
AA39G00189, AA105G00003, AA2G00135, AA18G00114, AA32G00524, AA32G00730, AA39G00311, AA61G00558, AA81G00062, AA33G00201, AA11G00025, AA4G00312, AA32G00118, AA32G00409, AA9G00188, AA32G01087, AA430G00001, AA44G00661, AA11G00066, AA746G00001, AA9G00087, AA118G00053, AA2G00221, AA102G00043, AA54G00239,
AA26G00334, AA75G00013, AA39G00385, AA4G00300, AA44G00728, AA36G00033, AA93G00123, AA123G00043, AA2G00209, AA499G00003, AA26G00818, AA44G00201, AA61G00168, AA2G00076, AA2G00083, AA32G00978, AA32G01232, AA8G00056, AA37G00011, AA8G00256, AA39G00298, AA131G00033, AA30G00197, AA8G00316, AA1G00172,
AA31G00503, AA46G00204, AA57G00196, AA53G01209, AA32G00714, AA186G00003, AA62G00052, AA19G00163, AA181G00001, AA35G00005, AA204G00007, AA40G00075, AA123G00147, AA39G00367, AA102G00221, AA32G00392, AA61G00436, AA40G00620, AA87G00198, AA54G00096, AA123G00038, AA10G00339, AA96G00102, AA87G00334, AA39G00444,
AA51G00036, AA53G00622, AA9G00205, AA30G00028, AA268G00004, AA7G00086, AA6G00127, AA57G00444, AA26G00343, AA106G00006, AA198G00023, AA102G00131, AA96G00168, AA44G00174, AA18G00218, AA65G00032, AA87G00078, AA26G00514, AA52G00007, AA39G00469, AA198G00020, AA454G00003, AA32G00240, AA32G01176, AA29G00044,
AA17G00096, AA44G00567, AA33G00011, AA53G00520, AA32G01003, AA44G00364, AA60G00194, AA102G00214, AA53G01051, AA3G00039, AA21G00100, AA20G00104, AA9G00105, AA61G00018, AA27G00195, AA44G00572, AA23G00074, AA33G00350, AA74G00016, AA20G00064, AA65G00060, AA28G00026, AA32G00649, AA53G01218, AA32G00490,
AA57G00241, AA26G00732, AA3G00259, AA61G00046, AA54G00084, AA53G00575, AA61G00130, AA78G00002, AA20G00094, AA67G00037, AA32G00288, AA93G00084, AA13G00069, AA21G00160, AA17G00079, AA65G00152, AA87G00192, AA351G00003, AA61G00176, AA32G00867, AA12G00110, AA31G00233, AA33G00217, AA198G00025, AA39G00420,
AA56G00039, AA30G00350, AA23G00031, AA35G00025, AA59G00020, AA5G00132, AA61G00459, AA33G00129, AA5G00053, AA58G00001, AA18G00230, AA570G00002, AA19G00340, AA40G00534, AA40G00010, AA30G00177, AA149G00007, AA40G00540, AA31G00872, AA15G00297, AA9G00014, AA19G00174, AA10G00206, AA53G00041, AA31G00120,
AA46G00051, AA43G00001, AA30G00046, AA39G00455, AA123G00133, AA21G00451, AA40G00259, AA32G00243, AA53G00218, AA262G00003, AA53G00730, AA60G00202, AA4G00155, AA64G00004, AA53G00717, AA53G01296, AA10G00005, AA39G00463, AA102G00049, AA66G00022, AA15G00142, AA13G00045, AA65G00307, AA93G00247, AA17G00067,
AA8G00011, AA30G00024, AA229G00003, AA8G00154, AA272G00001, AA29G00227, AA37G00116, AA7G00031, AA21G00074, AA20G00090, AA21G00129, AA15G00301, AA26G00144, AA5G00197, AA15G00267, AA26G00359, AA25G00160, AA87G00095, AA1643G00001, AA22G00037, AA81G00037, AA15G00167, AA32G00114, AA167G00006, AA61G00152,
AA125G00014, AA285G00001, AA67G00025, AA57G00363, AA31G00142, AA87G00302, AA39G00034, AA32G01120, AA15G00039, AA31G00218, AA21G00021, AA40G00588, AA15G00171, AA21G00462, AA31G00687, AA21G00479, AA3G00166, AA44G00336, AA61G00526, AA12G00059, AA21G00034, AA7G00043, AA39G00314, AA19G00003, AA289G00004,
AA123G00047, AA3G00018, AA128G00006, AA156G00004, AA35G00032, AA31G00779, AA16G00041, AA39G00443, AA1165G00002, AA40G00221, AA39G00426, AA787G00002, AA5G00167, AA61G00426, AA93G00193, AA32G00220, AA39G00014, AA44G00650, AA53G00617, AA39G00422, AA18G00056, AA289G00003, AA35G00040, AA102G00060, AA134G00004,
AA31G00511, AA106G00015, AA1G00125, AA10G00257, AA118G00026, AA33G00279, AA26G00044, AA39G00500, AA32G00475, AA18G00243, AA32G00935, AA4G00176, AA72G00003, AA123G00042, AA53G01401, AA60G00165, AA65G00370, AA57G00445, AA25G00135, AA52G00056, AA31G00097, AA23G00027, AA9G00079, AA26G00642, AA19G00300,
AA1G00022, AA31G00066, AA31G00374, AA63G00053, AA39G00375, AA50G00004, AA1G00146, AA31G00133, AA30G00069, AA65G00329, AA54G00351, AA67G00030, AA40G00111, AA21G00455, AA61G00123, AA26G00669, AA54G00353, AA766G00001, AA33G00130, AA26G00377, AA32G00449, AA5G00093, AA7G00097, AA61G00252, AA87G00066,
AA487G00001, AA39G00446, AA53G01397, AA31G00076, AA102G00106, AA6G00248, AA102G00342, AA5G00155, AA54G00112, AA44G00360, AA37G00134, AA74G00020, AA21G00292, AA1972G00001, AA15G00310, AA15G00298, AA30G00273, AA10G00042, AA57G00437, AA169G00012, AA53G01232, AA44G00149, AA87G00112, AA54G00221, AA96G00015,
AA43G00005, AA48G00022, AA221G00007, AA46G00186, AA228G00010, AA26G00081, AA679G00002, AA94G00005, AA337G00005, AA57G00108, AA57G00500, AA61G00377, AA32G00630, AA4G00180, AA39G00530, AA118G00043, AA455G00001, AA39G00772, AA10G00224, AA33G00338, AA31G00851, AA53G00473, AA49G00051, AA39G00489, AA8G00265,
AA4G00205, AA57G00126, AA43G00081, AA32G00731, AA125G00012, AA6G00348, AA1G00080, AA6G00307, AA87G00301, AA9G00146, AA19G00129, AA31G00468, AA33G00253, AA29G00336, AA14G00057, AA12G00160, AA10G00465, AA55G00018, AA44G00648, AA26G00815, AA53G01244, AA557G00001, AA57G00248, AA65G00101, AA53G01260,
AA17G00126, AA33G00193, AA27G00196, AA65G00096, AA2G00092, AA81G00014, AA102G00129, AA151G00003, AA37G00143, AA32G00391, AA32G00752, AA57G00208, AA87G00328, AA10G00315, AA4G00010, AA4G00161, AA996G00004, AA53G00524, AA102G00193, AA40G00196, AA26G00115, AA9G00004, AA26G00494, AA20G00025, AA15G00119,
AA61G00615, AA65G00176, AA44G00167, AA53G01037, AA37G00131, AA44G00359, AA2G00163, AA32G00547, AA9G00093, AA4G00098, AA5G00166, AA15G00155, AA4G00036, AA31G00229, AA53G00428, AA13G00039, AA27G00061, AA155G00005, AA53G01290, AA49G00025, AA44G00144, AA93G00022, AA57G00472, AA15G00188, AA102G00247,
AA15G00266, AA74G00023, AA32G00479, AA196G00004, AA10G00146, AA53G00601, AA61G00477, AA30G00203, AA3G00077, AA32G01114, AA2G00103, AA65G00074, AA9G00130, AA61G00160, AA31G00454, AA1105G00001, AA31G00632, AA44G00685, AA1614G00001, AA78G00010, AA5G00143, AA44G00039, AA93G00117, AA116G00006, AA10G00048,
AA53G01412, AA36G00059, AA996G00003, AA44G00428, AA60G00025, AA57G00047, AA5G00198, AA65G00108, AA54G00050, AA65G00017, AA30G00033, AA46G00182, AA60G00203, AA39G00145, AA33G00183, AA176G00005, AA13G00068, AA53G00231, AA102G00140, AA42G00030, AA11G00058, AA99G00003, AA40G00222, AA36G00015, AA8G00330,
AA11G00092, AA29G00115, AA23G00101, AA53G01378, AA32G00606, AA39G00736, AA63G00027, AA69G00027, AA17G00044, AA17G00072, AA4G00208, AA11G00052, AA39G00428, AA78G00029, AA61G00489, AA39G00777, AA87G00049, AA53G00001, AA31G00748, AA33G00218, AA139G00004, AA3G00169, AA2G00181, AA53G01236, AA23G00016,
AA7G00070, AA53G00217, AA57G00187, AA53G00771, AA4G00100, AA93G00016, AA21G00358, AA61G00019, AA60G00282, AA8G00212, AA26G00358, AA60G00042, AA32G00368, AA3G00262, AA37G00095, AA26G00099, AA178G00002, AA53G01259, AA53G01379, AA75G00006, AA77G00013, AA32G00495, AA8G00082, AA57G00508, AA32G00842,
AA32G01144, AA4G00135, AA26G00295, AA21G00559, AA4G00233, AA60G00014, AA5G00077, AA32G01073, AA169G00006, AA93G00158, AA27G00204, AA31G00510, AA26G00225, AA37G00124, AA31G00122, AA7G00100, AA39G00397, AA35G00033, AA21G00437, AA32G00297, AA37G00097, AA17G00134, AA93G00237, AA39G00462, AA39G00101,
AA40G00261, AA19G00299, AA54G00143, AA39G00491, AA15G00070, AA38G00061, AA31G00883, AA53G00341, AA8G00208, AA44G00152, AA69G00026, AA34G00022, AA44G00223, AA26G00379, AA32G00791, AA394G00014, AA14G00093, AA29G00177, AA93G00089, AA31G00383, AA40G00442, AA61G00267, AA53G00852, AA96G00152, AA43G00082,
AA28G00011, AA118G00051, AA27G00063, AA93G00076, AA11G00042, AA79G00036, AA44G00307, AA32G01126, AA10G00483, AA40G00286, AA21G00253, AA39G00391, AA61G00301, AA57G00462, AA6G00331, AA87G00261, AA42G00007, AA46G00134, AA61G00668, AA26G00602, AA53G01396, AA1972G00002, AA91G00004, AA87G00319, AA33G00192,
AA118G00014, AA19G00189, AA26G00576, AA60G00099, AA57G00152, AA29G00100, AA26G00224, AA13G00067, AA22G00108, AA37G00164, AA53G01076, AA63G00055, AA10G00172, AA54G00348, AA4G00232, AA16G00102, AA1558G00001, AA57G00025, AA19G00108, AA53G00570, AA38G00087, AA4G00260, AA35G00055, AA5G00080, AA21G00264,
AA32G00870, AA170G00003, AA37G00178, AA245G00010, AA31G00509, AA53G00356, AA21G00355, AA8G00334, AA19G00203, AA79G00046, AA9G00085, AA102G00331, AA53G01305, AA6G00006, AA70G00011, AA32G01088, AA4G00226, AA61G00085, AA32G00917, AA9G00103, AA61G00125, AA380G00002, AA26G00108, AA61G00324, AA32G00105,
AA12G00218, AA54G00339, AA1980G00002, AA32G00559, AA31G00658, AA10G00099, AA128G00005, AA40G00354, AA53G00756, AA1G00118, AA30G00202, AA53G01231, AA38G00092, AA33G00299, AA224G00002, AA102G00096, AA30G00071, AA87G00047, AA12G00001, AA25G00161, AA40G00087, AA36G00013, AA61G00539, AA244G00001, AA81G00051,
AA29G00273, AA57G00323, AA31G00091, AA361G00003, AA40G00245, AA21G00035, AA1938G00001, AA148G00002, AA54G00258, AA3G00003, AA93G00192, AA220G00001, AA10G00017, AA32G01093, AA87G00338, AA44G00136, AA18G00068, AA26G00356, AA578G00001, AA44G00630, AA19G00210, AA21G00252, AA5G00199, AA210G00001, AA5G00116,
AA53G00324, AA6G00030, AA26G00002, AA39G00317, AA32G00557, AA21G00351, AA15G00100, AA53G00395, AA26G00611, AA92G00002, AA46G00111, AA57G00351, AA31G00789, AA29G00251, AA19G00314, AA79G00025, AA61G00204, AA44G00151, AA10G00025, AA119G00009, AA18G00050, AA37G00029, AA53G00040, AA27G00028, AA21G00176,
AA33G00131, AA204G00002, AA57G00212, AA31G00773, AA33G00050, AA40G00269, AA123G00017, AA26G00774, AA61G00655, AA53G01285, AA2020G00001, AA31G00508, AA26G00015, AA4G00130, AA22G00021, AA87G00366, AA30G00078, AA9G00081, AA63G00013, AA54G00028, AA32G00491, AA240G00007, AA32G00075, AA39G00688, AA96G00043,
AA15G00135, AA39G00806, AA44G00200, AA151G00009, AA32G00603, AA394G00008, AA26G00712, AA61G00295, AA48G00030, AA44G00517, AA17G00030, AA41G00049, AA475G00001, AA26G00197, AA87G00073, AA29G00026, AA4G00041, AA25G00059, AA6G00117, AA51G00013, AA21G00091, AA41G00056, AA41G00023, AA48G00034, AA23G00098,
AA19G00419, AA32G00408, AA87G00257, AA32G01192, AA32G00927, AA46G00034, AA18G00156, AA32G00351, AA123G00039, AA40G00372, AA11G00073, AA123G00046, AA15G00144, AA54G00312, AA40G00150, AA93G00241, AA78G00034, AA33G00123, AA7G00137, AA93G00075, AA34G00010, AA31G00610, AA61G00403, AA32G00112, AA53G01383,
AA87G00077, AA15G00305, AA11G00101, AA203G00001, AA53G00819, AA39G00626, AA19G00242, AA32G00571, AA87G00313, AA39G00498, AA119G00017, AA61G00391, AA39G00560, AA8G00036, AA87G00071, AA73G00003, AA12G00206, AA57G00298, AA60G00034, AA87G00315, AA6G00112, AA8G00365, AA57G00070, AA27G00015, AA34G00012,
AA127G00014, AA60G00101, AA87G00289, AA19G00354, AA60G00110, AA115G00008, AA44G00145, AA6G00325, AA16G00035, AA732G00001, AA87G00124, AA39G00180, AA43G00013, AA40G00472, AA4G00077, AA32G00168, AA32G01052, AA134G00023, AA114G00001, AA4G00173, AA6G00115, AA123G00013, AA30G00201, AA79G00012, AA31G00774,
AA31G00223, AA102G00117, AA3G00220, AA32G01179, AA32G00393, AA17G00093, AA87G00148, AA2G00134, AA21G00233, AA25G00084, AA61G00106, AA51G00007, AA57G00026, AA65G00158, AA31G00184, AA96G00053, AA39G00674, AA31G00474, AA6G00122, AA21G00313, AA61G00171, AA102G00213, AA6G00119, AA29G00040, AA39G00259,
AA395G00002, AA44G00300, AA31G00098, AA8G00020, AA65G00153, AA279G00002, AA53G01333, AA32G01111, AA29G00135, AA113G00004, AA35G00036, AA21G00036, AA40G00635, AA32G00916, AA39G00058, AA93G00261, AA4G00164, AA37G00151, AA93G00155, AA53G00240, AA890G00001, AA29G00082, AA134G00046, AA102G00225, AA32G00955,
AA61G00645, AA31G00869, AA43G00114, AA2G00212, AA78G00022, AA11G00030, AA39G00328, AA6G00220, AA131G00072, AA375G00001, AA996G00002, AA62G00080, AA21G00429, AA21G00540, AA16G00069, AA26G00370, AA224G00007, AA19G00191, AA12G00096, AA40G00373, AA53G00933, AA29G00195, AA65G00285, AA63G00033, AA87G00253,
AA32G00650, AA48G00029, AA19G00428, AA25G00105, AA33G00242, AA32G01200, AA32G00600, AA44G00553, AA3G00082, AA45G00036, AA61G00352, AA32G01141, AA33G00224, AA87G00312, AA119G00012, AA57G00207, AA60G00006, AA231G00014, AA53G00275, AA711G00001, AA32G00444, AA29G00144, AA39G00267, AA54G00104, AA53G00305,
AA4G00125, AA3G00184, AA57G00048, AA53G00278, AA102G00210, AA12G00061, AA26G00345, AA1029G00003, AA29G00113, AA369G00004, AA60G00206, AA33G00115, AA38G00002, AA60G00166, AA2G00194, AA23G00072, AA61G00088, AA305G00005, AA227G00003, AA53G01074, AA53G01177, AA15G00061, AA32G00026, AA30G00376, AA39G00143,
AA31G00473, AA39G00802, AA76G00011, AA90G00014, AA39G00407, AA26G00763, AA96G00117, AA63G00020, AA32G00381, AA39G00790, AA53G00581, AA45G00013, AA39G00368, AA15G00009, AA105G00025, AA32G00534, AA32G00501, AA19G00068, AA39G00421, AA32G01142, AA3G00067, AA61G00318, AA55G00060, AA37G00145, AA19G00346,
AA37G00031, AA31G00309, AA11G00041, AA119G00015, AA39G00258, AA10G00307, AA39G00266, AA15G00166, AA25G00168, AA44G00625, AA4G00118, AA37G00036, AA61G00004, AA1162G00001, AA39G00190, AA44G00175, AA16G00023, AA10G00010, AA154G00006, AA12G00128, AA31G00285, AA271G00008, AA23G00014, AA571G00002, AA53G01075,
AA240G00004, AA10G00412, AA108G00011, AA61G00251, AA112G00003, AA16G00093, AA84G00016, AA75G00011, AA36G00012, AA32G00310, AA32G00428, AA33G00255, AA1G00112, AA54G00434, AA134G00028, AA83G00021, AA102G00208, AA93G00140, AA84G00017, AA53G00895, AA47G00010, AA1G00113, AA113G00013, AA61G00464, AA380G00001,
AA61G00086, AA3G00172, AA1538G00001, AA61G00163, AA24G00042, AA30G00165, AA16G00112, AA116G00011, AA210G00005, AA21G00104, AA17G00073, AA140G00001, AA77G00037, AA31G00600, AA39G00032, AA53G00004, AA31G00289, AA61G00072, AA61G00560, AA38G00054, AA9G00173, AA1237G00001, AA32G00245, AA27G00014, AA60G00196,
AA21G00419, AA44G00321, AA40G00162, AA21G00468, AA93G00111, AA26G00058, AA39G00809, AA26G00709, AA41G00048, AA31G00135, AA31G00310, AA132G00006, AA24G00045, AA53G00033, AA33G00235, AA46G00025, AA26G00622, AA18G00223, AA64G00025, AA52G00058, AA40G00517, AA32G00267, AA14G00042, AA90G00015, AA26G00410,
AA65G00087, AA24G00035, AA57G00141, AA118G00052, AA102G00014, AA87G00288, AA63G00032, AA93G00031, AA31G00724, AA93G00096, AA54G00356, AA16G00043, AA10G00226, AA57G00164, AA123G00044, AA57G00089, AA57G00231, AA38G00097, AA117G00001, AA123G00041, AA26G00378, AA90G00020, AA31G00599, AA60G00279, AA31G00352,
AA11G00004, AA31G00174, AA124G00014, AA32G00002, AA205G00006, AA39G00605, AA60G00134, AA2270G00001, AA57G00085, AA60G00127, AA293G00001, AA31G00137, AA123G00024, AA32G00982, AA369G00005, AA44G00293, AA39G00158, AA287G00003, AA367G00004, AA33G00250, AA53G01386, AA31G00403, AA61G00520, AA102G00015, AA35G00009,
AA65G00193, AA44G00224, AA19G00054, AA10G00496, AA19G00328, AA398G00001, AA77G00024, AA21G00183, AA65G00006, AA31G00428, AA39G00191, AA31G00305, AA93G00205, AA3G00221, AA2G00132, AA18G00161, AA57G00359, AA26G00371, AA142G00002, AA54G00230, AA4G00011, AA123G00040, AA30G00020, AA8G00280, AA1G00111,
AA53G01140, AA2G00102, AA118G00063, AA89G00051, AA26G00047, AA87G00351, AA61G00372, AA36G00034, AA80G00003, AA55G00067, AA42G00050, AA39G00494, AA9G00091, AA127G00008, AA134G00029, AA26G00584, AA53G01321, AA1976G00001, AA31G00022, AA19G00332, AA102G00207, AA53G01235, AA96G00130, AA428G00003, AA21G00231,
AA21G00566, AA39G00756, AA5G00108, AA35G00018, AA2G00164, AA19G00062, AA40G00425, AA32G00224, AA39G00384, AA53G00392, AA21G00293, AA31G00025, AA6G00304, AA20G00099, AA31G00333, AA32G00433, AA39G00369, AA32G00938, AA32G00558, AA1029G00002, AA237G00004, AA462G00003, AA43G00035, AA6G00052, AA131G00012,
AA60G00172, AA44G00153, AA53G00824, AA2G00210, AA32G00863, AA19G00472, AA53G01340, AA53G00555, AA65G00263, AA21G00379, AA69G00006, AA40G00173, AA40G00072, AA40G00371, AA93G00230, AA30G00339, AA47G00013, AA93G00116, AA18G00171, AA39G00427, AA40G00434, AA40G00652, AA54G00073, AA89G00022, AA26G00068,
AA26G00652, AA53G00452, AA302G00002, AA57G00065, AA32G00249, AA6G00125, AA21G00115, AA3G00071, AA53G00779, AA53G00285, AA83G00011, AA123G00037, AA9G00095, AA53G01117, AA59G00028, AA26G00816, AA61G00629, AA13G00066, AA14G00067, AA2131G00001, AA30G00038, AA74G00028, AA32G01125, AA55G00035, AA25G00052,
AA118G00028, AA140G00005, AA26G00376, AA123G00101, AA57G00260, AA44G00166, AA53G00352, AA32G00734, AA91G00005, AA32G00617, AA46G00040, AA102G00174, AA1G00061, AA4G00259, AA44G00703, AA54G00407, AA39G00588, AA96G00106, AA858G00005, AA16G00014, AA4G00126, AA13G00117, AA13G00022, AA102G00194, AA8G00115,
AA13G00038, AA312G00005, AA263G00005, AA15G00291, AA26G00804, AA13G00137, AA58G00012, AA35G00072, AA18G00113, AA128G00008, AA143G00004, AA592G00003, AA131G00050, AA15G00322, AA134G00043, AA9G00080, AA392G00001, AA398G00002, AA55G00050, AA53G01316, AA87G00210, AA93G00177, AA15G00268, AA57G00165, AA87G00250,
AA19G00019, AA42G00010, AA53G01157, AA8G00057, AA10G00350, AA31G00858, AA31G00138, AA24G00048, AA8G00021, AA19G00282, AA89G00003, AA8G00065, AA41G00030, AA33G00252, AA57G00493, AA132G00007, AA14G00051, AA39G00644, AA65G00097, AA26G00614, AA102G00212, AA53G00437, AA44G00213, AA53G00332, AA15G00126,
AA31G00425, AA44G00427, AA18G00019, AA13G00136, AA6G00066, AA6G00129, AA81G00040, AA96G00042, AA54G00381, AA60G00060, AA4G00078, AA93G00124, AA1469G00001, AA123G00045, AA31G00560, AA474G00001, AA123G00087, AA31G00434, AA13G00093, AA40G00571, AA10G00464, AA586G00002, AA8G00179, AA347G00004, AA15G00314,
AA53G00459, AA168G00044, AA21G00447, AA33G00206, AA37G00157, AA61G00601, AA1372G00001, AA23G00037, AA44G00004, AA85G00012, AA15G00257, AA53G00643, AA240G00002, AA31G00308, AA40G00052, AA102G00004, AA290G00002, AA53G00458, AA6G00077, AA32G00376, AA53G01393, AA16G00076, AA32G00201, AA10G00416, AA31G00476,
AA117G00006, AA32G00659, AA94G00011, AA40G00053, AA35G00031, AA43G00014, AA26G00221, AA18G00020, AA476G00001, AA9G00109, AA41G00061, AA61G00496, AA29G00097, AA179G00005, AA48G00023, AA4G00105, AA54G00103, AA1G00131, AA26G00342, AA21G00541, AA87G00341, AA16G00021, AA102G00052, AA26G00533, AA17G00026,
AA6G00021, AA15G00071, AA886G00001, AA32G00918, AA21G00105, AA37G00035, AA39G00445

Regulon: AA15G00147 targets
